Organism: Dorcoceras hygrometricum
Source: PlantRegMap
Method: promoter scan with the factor's binding motif, no further support

Genes with the motif in their promoter (2642):
F511_00032 F511_00044 F511_00065 F511_00125 F511_00134 F511_00148 F511_00149 F511_00152 F511_00156 F511_00161 F511_00164 F511_00207 F511_00297 F511_00310 F511_00424 F511_00516 F511_00523 F511_00563 F511_00598 F511_00611 F511_00619 F511_00655 F511_00668 F511_00690 F511_00692
F511_00718 F511_00728 F511_00743 F511_00750 F511_00763 F511_00785 F511_00813 F511_00825 F511_00829 F511_00861 F511_00866 F511_00917 F511_00920 F511_00924 F511_00947 F511_01030 F511_01087 F511_01128 F511_01144 F511_01163 F511_01175 F511_01182 F511_01184 F511_01195 F511_01209
F511_01230 F511_01239 F511_01271 F511_01392 F511_01546 F511_01558 F511_01590 F511_01620 F511_01623 F511_01627 F511_01663 F511_01779 F511_01819 F511_01849 F511_01879 F511_01894 F511_01917 F511_01930 F511_01931 F511_01948 F511_01962 F511_02001 F511_02002 F511_02014 F511_02023
F511_02024 F511_02063 F511_02065 F511_02127 F511_02132 F511_02183 F511_02201 F511_02209 F511_02254 F511_02268 F511_02289 F511_02292 F511_02298 F511_02345 F511_02346 F511_02347 F511_02348 F511_02349 F511_02350 F511_02352 F511_02353 F511_02354 F511_02355 F511_02356 F511_02357
F511_02359 F511_02360 F511_02361 F511_02362 F511_02364 F511_02365 F511_02366 F511_02368 F511_02369 F511_02370 F511_02372 F511_02373 F511_02375 F511_02376 F511_02378 F511_02380 F511_02381 F511_02382 F511_02383 F511_02384 F511_02388 F511_02391 F511_02395 F511_02398 F511_02404
F511_02406 F511_02408 F511_02409 F511_02413 F511_02414 F511_02415 F511_02416 F511_02420 F511_02421 F511_02422 F511_02423 F511_02424 F511_02425 F511_02443 F511_02469 F511_02500 F511_02505 F511_02506 F511_02528 F511_02540 F511_02593 F511_02607 F511_02638 F511_02645 F511_02650
F511_02652 F511_02658 F511_02674 F511_02743 F511_02774 F511_02799 F511_02814 F511_02816 F511_02846 F511_02922 F511_02978 F511_02988 F511_03039 F511_03053 F511_03054 F511_03072 F511_03111 F511_03155 F511_03195 F511_03217 F511_03219 F511_03228 F511_03249 F511_03253 F511_03264
F511_03313 F511_03369 F511_03376 F511_03389 F511_03392 F511_03398 F511_03410 F511_03411 F511_03426 F511_03446 F511_03484 F511_03497 F511_03498 F511_03504 F511_03511 F511_03546 F511_03559 F511_03561 F511_03565 F511_03589 F511_03609 F511_03622 F511_03659 F511_03663 F511_03680
F511_03707 F511_03719 F511_03735 F511_03763 F511_03815 F511_03919 F511_03974 F511_03983 F511_04013 F511_04026 F511_04066 F511_04077 F511_04092 F511_04099 F511_04111 F511_04143 F511_04144 F511_04218 F511_04257 F511_04284 F511_04285 F511_04287 F511_04288 F511_04290 F511_04291
F511_04294 F511_04295 F511_04298 F511_04299 F511_04300 F511_04306 F511_04308 F511_04309 F511_04311 F511_04312 F511_04313 F511_04315 F511_04317 F511_04318 F511_04319 F511_04321 F511_04322 F511_04323 F511_04324 F511_04326 F511_04328 F511_04334 F511_04336 F511_04337 F511_04338
F511_04374 F511_04419 F511_04446 F511_04452 F511_04462 F511_04473 F511_04477 F511_04478 F511_04495 F511_04515 F511_04519 F511_04569 F511_04571 F511_04594 F511_04618 F511_04643 F511_04664 F511_04712 F511_04719 F511_04723 F511_04742 F511_04764 F511_04775 F511_04777 F511_04816
F511_04817 F511_04825 F511_04840 F511_04876 F511_04896 F511_04920 F511_04935 F511_05022 F511_05026 F511_05118 F511_05124 F511_05140 F511_05278 F511_05303 F511_05314 F511_05322 F511_05366 F511_05384 F511_05414 F511_05428 F511_05509 F511_05537 F511_05568 F511_05572 F511_05612
F511_05622 F511_05625 F511_05633 F511_05679 F511_05680 F511_05696 F511_05701 F511_05714 F511_05727 F511_05745 F511_05771 F511_05844 F511_05889 F511_05905 F511_05939 F511_06068 F511_06073 F511_06112 F511_06136 F511_06143 F511_06151 F511_06227 F511_06232 F511_06233 F511_06246
F511_06257 F511_06275 F511_06284 F511_06371 F511_06381 F511_06391 F511_06422 F511_06434 F511_06487 F511_06506 F511_06530 F511_06531 F511_06540 F511_06580 F511_06582 F511_06587 F511_06606 F511_06627 F511_06679 F511_06703 F511_06779 F511_06851 F511_06865 F511_06898 F511_06899
F511_06921 F511_06930 F511_06935 F511_06946 F511_06956 F511_06957 F511_06991 F511_07014 F511_07056 F511_07135 F511_07184 F511_07200 F511_07225 F511_07249 F511_07255 F511_07309 F511_07340 F511_07353 F511_07362 F511_07379 F511_07403 F511_07456 F511_07483 F511_07522 F511_07537
F511_07569 F511_07593 F511_07635 F511_07661 F511_07666 F511_07672 F511_07711 F511_07728 F511_07734 F511_07736 F511_07809 F511_07894 F511_07899 F511_07919 F511_07921 F511_07928 F511_08026 F511_08027 F511_08028 F511_08029 F511_08030 F511_08031 F511_08035 F511_08037 F511_08038
F511_08040 F511_08041 F511_08046 F511_08048 F511_08050 F511_08051 F511_08052 F511_08053 F511_08055 F511_08057 F511_08060 F511_08063 F511_08078 F511_08079 F511_08080 F511_08081 F511_08082 F511_08083 F511_08084 F511_08085 F511_08088 F511_08089 F511_08091 F511_08092 F511_08093
F511_08098 F511_08099 F511_08100 F511_08101 F511_08102 F511_08106 F511_08107 F511_08108 F511_08109 F511_08111 F511_08112 F511_08113 F511_08114 F511_08115 F511_08117 F511_08118 F511_08119 F511_08122 F511_08124 F511_08125 F511_08126 F511_08127 F511_08128 F511_08129 F511_08254
F511_08294 F511_08296 F511_08321 F511_08336 F511_08339 F511_08342 F511_08351 F511_08360 F511_08370 F511_08383 F511_08419 F511_08434 F511_08489 F511_08492 F511_08494 F511_08496 F511_08497 F511_08499 F511_08501 F511_08502 F511_08503 F511_08504 F511_08505 F511_08506 F511_08510
F511_08517 F511_08520 F511_08521 F511_08522 F511_08524 F511_08525 F511_08526 F511_08527 F511_08528 F511_08529 F511_08530 F511_08533 F511_08536 F511_08538 F511_08539 F511_08540 F511_08541 F511_08602 F511_08606 F511_08663 F511_08665 F511_08675 F511_08686 F511_08708 F511_08712
F511_08825 F511_08829 F511_08887 F511_08891 F511_09056 F511_09072 F511_09089 F511_09090 F511_09110 F511_09129 F511_09163 F511_09236 F511_09254 F511_09256 F511_09268 F511_09272 F511_09295 F511_09313 F511_09331 F511_09333 F511_09359 F511_09360 F511_09364 F511_09365 F511_09366
F511_09367 F511_09368 F511_09371 F511_09372 F511_09373 F511_09374 F511_09376 F511_09377 F511_09380 F511_09383 F511_09388 F511_09389 F511_09390 F511_09391 F511_09393 F511_09394 F511_09396 F511_09399 F511_09400 F511_09403 F511_09404 F511_09405 F511_09407 F511_09421 F511_09441
F511_09445 F511_09447 F511_09449 F511_09452 F511_09453 F511_09455 F511_09456 F511_09457 F511_09458 F511_09459 F511_09460 F511_09462 F511_09464 F511_09476 F511_09507 F511_09525 F511_09546 F511_09548 F511_09579 F511_09594 F511_09597 F511_09652 F511_09657 F511_09703 F511_09718
F511_09723 F511_09726 F511_09793 F511_09819 F511_09828 F511_09849 F511_09863 F511_09865 F511_09879 F511_09926 F511_10002 F511_10003 F511_10016 F511_10017 F511_10040 F511_10049 F511_10053 F511_10054 F511_10058 F511_10086 F511_10122 F511_10139 F511_10143 F511_10148 F511_10152
F511_10172 F511_10194 F511_10209 F511_10210 F511_10211 F511_10212 F511_10299 F511_10328 F511_10334 F511_10351 F511_10354 F511_10357 F511_10358 F511_10362 F511_10436 F511_10448 F511_10453 F511_10460 F511_10490 F511_10496 F511_10501 F511_10552 F511_10574 F511_10575 F511_10601
F511_10634 F511_10660 F511_10691 F511_10802 F511_10806 F511_10808 F511_10826 F511_10831 F511_10876 F511_10905 F511_10922 F511_10941 F511_10955 F511_10994 F511_11006 F511_11031 F511_11063 F511_11070 F511_11075 F511_11122 F511_11210 F511_11223 F511_11255 F511_11281 F511_11313
F511_11460 F511_11523 F511_11530 F511_11549 F511_11573 F511_11603 F511_11655 F511_11682 F511_11707 F511_11714 F511_11727 F511_11733 F511_11746 F511_11764 F511_11765 F511_11789 F511_11793 F511_11866 F511_11870 F511_11923 F511_12002 F511_12010 F511_12011 F511_12017 F511_12052
F511_12131 F511_12166 F511_12216 F511_12254 F511_12268 F511_12286 F511_12288 F511_12306 F511_12333 F511_12337 F511_12395 F511_12416 F511_12418 F511_12428 F511_12440 F511_12488 F511_12492 F511_12500 F511_12534 F511_12546 F511_12547 F511_12584 F511_12611 F511_12635 F511_12650
F511_12670 F511_12688 F511_12694 F511_12726 F511_12735 F511_12770 F511_12823 F511_12835 F511_12930 F511_12941 F511_13087 F511_13106 F511_13120 F511_13131 F511_13222 F511_13233 F511_13247 F511_13250 F511_13291 F511_13307 F511_13322 F511_13339 F511_13342 F511_13375 F511_13398
F511_13403 F511_13418 F511_13419 F511_13446 F511_13516 F511_13547 F511_13570 F511_13589 F511_13601 F511_13619 F511_13630 F511_13640 F511_13654 F511_13678 F511_13702 F511_13713 F511_13726 F511_13728 F511_13740 F511_13773 F511_13775 F511_13783 F511_13827 F511_13846 F511_13882
F511_13939 F511_13958 F511_13973 F511_13983 F511_14014 F511_14074 F511_14086 F511_14088 F511_14148 F511_14216 F511_14343 F511_14356 F511_14372 F511_14381 F511_14442 F511_14449 F511_14476 F511_14499 F511_14502 F511_14507 F511_14534 F511_14537 F511_14584 F511_14615 F511_14632
F511_14649 F511_14675 F511_14679 F511_14746 F511_14750 F511_14751 F511_14787 F511_14858 F511_14980 F511_14982 F511_14992 F511_15027 F511_15037 F511_15059 F511_15097 F511_15117 F511_15126 F511_15145 F511_15150 F511_15153 F511_15154 F511_15220 F511_15255 F511_15287 F511_15291
F511_15304 F511_15332 F511_15345 F511_15357 F511_15407 F511_15470 F511_15518 F511_15544 F511_15545 F511_15547 F511_15548 F511_15549 F511_15550 F511_15553 F511_15554 F511_15555 F511_15556 F511_15559 F511_15560 F511_15561 F511_15565 F511_15566 F511_15567 F511_15568 F511_15569
F511_15570 F511_15571 F511_15573 F511_15574 F511_15577 F511_15578 F511_15579 F511_15675 F511_15695 F511_15734 F511_15736 F511_15746 F511_15747 F511_15784 F511_15792 F511_15795 F511_15825 F511_15828 F511_15847 F511_15856 F511_15882 F511_15896 F511_15924 F511_15957 F511_15987
F511_16023 F511_16025 F511_16034 F511_16039 F511_16092 F511_16108 F511_16109 F511_16110 F511_16146 F511_16147 F511_16175 F511_16179 F511_16182 F511_16196 F511_16199 F511_16200 F511_16202 F511_16203 F511_16204 F511_16205 F511_16206 F511_16208 F511_16209 F511_16211 F511_16212
F511_16218 F511_16219 F511_16221 F511_16223 F511_16224 F511_16227 F511_16228 F511_16237 F511_16290 F511_16298 F511_16317 F511_16342 F511_16347 F511_16414 F511_16415 F511_16417 F511_16475 F511_16513 F511_16572 F511_16592 F511_16641 F511_16706 F511_16714 F511_16746 F511_16786
F511_16797 F511_16821 F511_16835 F511_16838 F511_16859 F511_16876 F511_16901 F511_16902 F511_16933 F511_16934 F511_16935 F511_16972 F511_16973 F511_16984 F511_17075 F511_17090 F511_17117 F511_17125 F511_17162 F511_17187 F511_17192 F511_17220 F511_17265 F511_17271 F511_17277
F511_17293 F511_17339 F511_17400 F511_17430 F511_17464 F511_17487 F511_17496 F511_17510 F511_17537 F511_17539 F511_17565 F511_17613 F511_17644 F511_17680 F511_17750 F511_17833 F511_17849 F511_17864 F511_17907 F511_17925 F511_17932 F511_17961 F511_18013 F511_18021 F511_18022
F511_18036 F511_18051 F511_18091 F511_18101 F511_18142 F511_18168 F511_18183 F511_18194 F511_18205 F511_18247 F511_18272 F511_18290 F511_18293 F511_18295 F511_18316 F511_18326 F511_18334 F511_18350 F511_18371 F511_18376 F511_18431 F511_18436 F511_18442 F511_18463 F511_18482
F511_18533 F511_18547 F511_18608 F511_18624 F511_18678 F511_18792 F511_18802 F511_18806 F511_18814 F511_18830 F511_18842 F511_18863 F511_18882 F511_18904 F511_18941 F511_18965 F511_18980 F511_18984 F511_19018 F511_19040 F511_19104 F511_19133 F511_19155 F511_19156 F511_19159
F511_19174 F511_19186 F511_19227 F511_19242 F511_19244 F511_19258 F511_19289 F511_19297 F511_19310 F511_19349 F511_19354 F511_19388 F511_19399 F511_19406 F511_19418 F511_19475 F511_19483 F511_19484 F511_19493 F511_19496 F511_19499 F511_19501 F511_19512 F511_19548 F511_19574
F511_19576 F511_19578 F511_19580 F511_19581 F511_19584 F511_19599 F511_19649 F511_19674 F511_19677 F511_19678 F511_19681 F511_19683 F511_19685 F511_19690 F511_19709 F511_19726 F511_19747 F511_19755 F511_19774 F511_19800 F511_19885 F511_19965 F511_19994 F511_19999 F511_20027
F511_20080 F511_20097 F511_20170 F511_20175 F511_20185 F511_20191 F511_20265 F511_20302 F511_20407 F511_20449 F511_20455 F511_20461 F511_20475 F511_20514 F511_20518 F511_20523 F511_20535 F511_20543 F511_20549 F511_20583 F511_20585 F511_20610 F511_20623 F511_20625 F511_20667
F511_20695 F511_20778 F511_20817 F511_20860 F511_20892 F511_20907 F511_20940 F511_20966 F511_20994 F511_21054 F511_21068 F511_21069 F511_21070 F511_21076 F511_21079 F511_21110 F511_21120 F511_21129 F511_21137 F511_21157 F511_21166 F511_21213 F511_21266 F511_21269 F511_21285
F511_21294 F511_21296 F511_21309 F511_21312 F511_21313 F511_21368 F511_21453 F511_21460 F511_21465 F511_21478 F511_21496 F511_21523 F511_21539 F511_21545 F511_21546 F511_21548 F511_21555 F511_21567 F511_21605 F511_21622 F511_21627 F511_21693 F511_21695 F511_21700 F511_21713
F511_21726 F511_21769 F511_21774 F511_21783 F511_21816 F511_21886 F511_21897 F511_21901 F511_21921 F511_21943 F511_22057 F511_22066 F511_22076 F511_22091 F511_22111 F511_22114 F511_22138 F511_22157 F511_22170 F511_22223 F511_22257 F511_22282 F511_22312 F511_22318 F511_22333
F511_22352 F511_22355 F511_22417 F511_22436 F511_22451 F511_22481 F511_22507 F511_22511 F511_22521 F511_22544 F511_22547 F511_22550 F511_22571 F511_22645 F511_22674 F511_22687 F511_22695 F511_22705 F511_22719 F511_22734 F511_22754 F511_22756 F511_22765 F511_22837 F511_22860
F511_22878 F511_22927 F511_22952 F511_22954 F511_22984 F511_23010 F511_23018 F511_23027 F511_23033 F511_23037 F511_23045 F511_23069 F511_23079 F511_23105 F511_23122 F511_23205 F511_23212 F511_23217 F511_23226 F511_23234 F511_23248 F511_23340 F511_23385 F511_23386 F511_23410
F511_23416 F511_23439 F511_23476 F511_23478 F511_23524 F511_23534 F511_23537 F511_23559 F511_23566 F511_23586 F511_23618 F511_23627 F511_23669 F511_23706 F511_23712 F511_23736 F511_23738 F511_23786 F511_23828 F511_23846 F511_23866 F511_23902 F511_23920 F511_23931 F511_23950
F511_23971 F511_23976 F511_23989 F511_24074 F511_24102 F511_24104 F511_24125 F511_24145 F511_24159 F511_24164 F511_24175 F511_24182 F511_24231 F511_24237 F511_24253 F511_24273 F511_24274 F511_24275 F511_24277 F511_24278 F511_24281 F511_24282 F511_24283 F511_24285 F511_24333
F511_24344 F511_24345 F511_24361 F511_24365 F511_24366 F511_24376 F511_24403 F511_24414 F511_24424 F511_24464 F511_24467 F511_24472 F511_24476 F511_24499 F511_24515 F511_24564 F511_24585 F511_24592 F511_24660 F511_24713 F511_24717 F511_24750 F511_24797 F511_24822 F511_24823
F511_24825 F511_24829 F511_24842 F511_24856 F511_24863 F511_24876 F511_24880 F511_24895 F511_24899 F511_24916 F511_24919 F511_24935 F511_24980 F511_25033 F511_25034 F511_25055 F511_25064 F511_25070 F511_25094 F511_25108 F511_25128 F511_25132 F511_25139 F511_25190 F511_25191
F511_25192 F511_25193 F511_25195 F511_25197 F511_25198 F511_25200 F511_25201 F511_25204 F511_25205 F511_25206 F511_25207 F511_25208 F511_25209 F511_25210 F511_25211 F511_25212 F511_25284 F511_25288 F511_25291 F511_25318 F511_25338 F511_25340 F511_25354 F511_25413 F511_25436
F511_25465 F511_25484 F511_25485 F511_25527 F511_25546 F511_25563 F511_25567 F511_25629 F511_25651 F511_25663 F511_25710 F511_25779 F511_25789 F511_25839 F511_25855 F511_25952 F511_26001 F511_26026 F511_26077 F511_26107 F511_26111 F511_26120 F511_26136 F511_26183 F511_26184
F511_26220 F511_26223 F511_26256 F511_26257 F511_26291 F511_26320 F511_26362 F511_26383 F511_26407 F511_26439 F511_26482 F511_26491 F511_26492 F511_26509 F511_26515 F511_26527 F511_26553 F511_26649 F511_26670 F511_26712 F511_26714 F511_26715 F511_26725 F511_26751 F511_26761
F511_26771 F511_26923 F511_26957 F511_26960 F511_26988 F511_27009 F511_27027 F511_27073 F511_27074 F511_27075 F511_27105 F511_27115 F511_27128 F511_27149 F511_27167 F511_27252 F511_27279 F511_27282 F511_27286 F511_27305 F511_27310 F511_27321 F511_27337 F511_27361 F511_27375
F511_27429 F511_27483 F511_27494 F511_27535 F511_27567 F511_27582 F511_27607 F511_27615 F511_27624 F511_27726 F511_27734 F511_27735 F511_27751 F511_27767 F511_27775 F511_27776 F511_27797 F511_27801 F511_27817 F511_27833 F511_27843 F511_27853 F511_27858 F511_27868 F511_27870
F511_27926 F511_27974 F511_27988 F511_28042 F511_28043 F511_28045 F511_28046 F511_28047 F511_28052 F511_28054 F511_28055 F511_28143 F511_28157 F511_28168 F511_28183 F511_28189 F511_28202 F511_28259 F511_28281 F511_28293 F511_28307 F511_28317 F511_28335 F511_28386 F511_28477
F511_28518 F511_28545 F511_28555 F511_28603 F511_28631 F511_28636 F511_28637 F511_28638 F511_28639 F511_28640 F511_28641 F511_28643 F511_28644 F511_28645 F511_28646 F511_28661 F511_28693 F511_28720 F511_28758 F511_28760 F511_28811 F511_28813 F511_28828 F511_28861 F511_28956
F511_29074 F511_29082 F511_29094 F511_29096 F511_29170 F511_29227 F511_29259 F511_29275 F511_29302 F511_29318 F511_29380 F511_29399 F511_29423 F511_29430 F511_29442 F511_29455 F511_29467 F511_29486 F511_29499 F511_29542 F511_29589 F511_29616 F511_29635 F511_29646 F511_29654
F511_29658 F511_29662 F511_29698 F511_29706 F511_29735 F511_29752 F511_29771 F511_29827 F511_29853 F511_29857 F511_29898 F511_29922 F511_29924 F511_29935 F511_29951 F511_29952 F511_29954 F511_29956 F511_29957 F511_29959 F511_29960 F511_29962 F511_29965 F511_29974 F511_30017
F511_30042 F511_30078 F511_30080 F511_30140 F511_30176 F511_30224 F511_30229 F511_30246 F511_30289 F511_30303 F511_30305 F511_30307 F511_30326 F511_30372 F511_30376 F511_30393 F511_30400 F511_30406 F511_30430 F511_30456 F511_30473 F511_30480 F511_30490 F511_30556 F511_30571
F511_30578 F511_30648 F511_30689 F511_30764 F511_30830 F511_30833 F511_30838 F511_30958 F511_30970 F511_30995 F511_31015 F511_31033 F511_31053 F511_31058 F511_31079 F511_31088 F511_31102 F511_31108 F511_31113 F511_31147 F511_31181 F511_31230 F511_31251 F511_31274 F511_31295
F511_31301 F511_31302 F511_31315 F511_31335 F511_31336 F511_31338 F511_31344 F511_31347 F511_31356 F511_31374 F511_31397 F511_31479 F511_31524 F511_31532 F511_31533 F511_31559 F511_31583 F511_31586 F511_31595 F511_31610 F511_31619 F511_31655 F511_31668 F511_31676 F511_31681
F511_31700 F511_31718 F511_31780 F511_31782 F511_31808 F511_31875 F511_31885 F511_31931 F511_31940 F511_31946 F511_32063 F511_32064 F511_32072 F511_32095 F511_32097 F511_32099 F511_32197 F511_32199 F511_32214 F511_32216 F511_32224 F511_32246 F511_32249 F511_32265 F511_32266
F511_32290 F511_32303 F511_32315 F511_32316 F511_32323 F511_32327 F511_32364 F511_32371 F511_32384 F511_32400 F511_32402 F511_32419 F511_32456 F511_32483 F511_32495 F511_32512 F511_32519 F511_32565 F511_32568 F511_32717 F511_32757 F511_32790 F511_32827 F511_32877 F511_32890
F511_32895 F511_32912 F511_32935 F511_32970 F511_32992 F511_32995 F511_32999 F511_33024 F511_33025 F511_33094 F511_33122 F511_33125 F511_33127 F511_33204 F511_33213 F511_33236 F511_33241 F511_33262 F511_33264 F511_33269 F511_33289 F511_33290 F511_33291 F511_33292 F511_33294
F511_33304 F511_33317 F511_33325 F511_33380 F511_33389 F511_33416 F511_33420 F511_33450 F511_33460 F511_33490 F511_33515 F511_33532 F511_33547 F511_33549 F511_33561 F511_33564 F511_33574 F511_33580 F511_33606 F511_33656 F511_33686 F511_33704 F511_33790 F511_33801 F511_33812
F511_33824 F511_33829 F511_33842 F511_33850 F511_33924 F511_33931 F511_33982 F511_34004 F511_34010 F511_34022 F511_34030 F511_34031 F511_34096 F511_34101 F511_34102 F511_34103 F511_34122 F511_34198 F511_34223 F511_34227 F511_34256 F511_34326 F511_34338 F511_34341 F511_34358
F511_34458 F511_34479 F511_34480 F511_34496 F511_34520 F511_34551 F511_34603 F511_34645 F511_34653 F511_34654 F511_34661 F511_34673 F511_34690 F511_34740 F511_34781 F511_34782 F511_34783 F511_34785 F511_34786 F511_34797 F511_34808 F511_34810 F511_34897 F511_34922 F511_34937
F511_34974 F511_34997 F511_35016 F511_35028 F511_35047 F511_35070 F511_35094 F511_35106 F511_35168 F511_35222 F511_35261 F511_35294 F511_35302 F511_35321 F511_35444 F511_35464 F511_35473 F511_35502 F511_35527 F511_35600 F511_35606 F511_35607 F511_35618 F511_35629 F511_35642
F511_35670 F511_35678 F511_35688 F511_35705 F511_35709 F511_35723 F511_35743 F511_35759 F511_35781 F511_35791 F511_35802 F511_35831 F511_35845 F511_35874 F511_35889 F511_35934 F511_35956 F511_36029 F511_36034 F511_36044 F511_36071 F511_36077 F511_36086 F511_36096 F511_36120
F511_36121 F511_36129 F511_36146 F511_36156 F511_36191 F511_36205 F511_36211 F511_36230 F511_36234 F511_36249 F511_36262 F511_36264 F511_36265 F511_36297 F511_36324 F511_36325 F511_36344 F511_36355 F511_36436 F511_36448 F511_36453 F511_36462 F511_36482 F511_36519 F511_36520
F511_36547 F511_36574 F511_36613 F511_36623 F511_36660 F511_36663 F511_36685 F511_36704 F511_36706 F511_36754 F511_36875 F511_36888 F511_36889 F511_36917 F511_36924 F511_36925 F511_36935 F511_37023 F511_37027 F511_37031 F511_37064 F511_37072 F511_37085 F511_37099 F511_37122
F511_37167 F511_37207 F511_37212 F511_37223 F511_37229 F511_37240 F511_37249 F511_37254 F511_37259 F511_37285 F511_37300 F511_37308 F511_37342 F511_37353 F511_37370 F511_37408 F511_37415 F511_37459 F511_37495 F511_37586 F511_37660 F511_37700 F511_37735 F511_37763 F511_37772
F511_37773 F511_37791 F511_37810 F511_37822 F511_37825 F511_37850 F511_37907 F511_37953 F511_37958 F511_37960 F511_37995 F511_38019 F511_38087 F511_38095 F511_38216 F511_38268 F511_38275 F511_38283 F511_38306 F511_38309 F511_38326 F511_38329 F511_38356 F511_38390 F511_38442
F511_38450 F511_38454 F511_38532 F511_38556 F511_38563 F511_38583 F511_38586 F511_38588 F511_38618 F511_38629 F511_38690 F511_38697 F511_38701 F511_38703 F511_38708 F511_38716 F511_38730 F511_38745 F511_38753 F511_38801 F511_38815 F511_38834 F511_38860 F511_38873 F511_38883
F511_38885 F511_38950 F511_38965 F511_39009 F511_39022 F511_39045 F511_39093 F511_39150 F511_39188 F511_39190 F511_39218 F511_39227 F511_39247 F511_39250 F511_39261 F511_39264 F511_39341 F511_39437 F511_39479 F511_39492 F511_39547 F511_39565 F511_39600 F511_39639 F511_39691
F511_39705 F511_39730 F511_39752 F511_39794 F511_39809 F511_39874 F511_39890 F511_39912 F511_39935 F511_39936 F511_39938 F511_39941 F511_39949 F511_39996 F511_40003 F511_40059 F511_40086 F511_40094 F511_40181 F511_40191 F511_40211 F511_40227 F511_40255 F511_40298 F511_40329
F511_40356 F511_40394 F511_40406 F511_40428 F511_40436 F511_40470 F511_40482 F511_40513 F511_40545 F511_40567 F511_40576 F511_40686 F511_40736 F511_40768 F511_40831 F511_40866 F511_40876 F511_40890 F511_40891 F511_40905 F511_40912 F511_40948 F511_40959 F511_40973 F511_41019
F511_41044 F511_41067 F511_41068 F511_41080 F511_41086 F511_41095 F511_41148 F511_41161 F511_41170 F511_41171 F511_41185 F511_41207 F511_41241 F511_41279 F511_41282 F511_41283 F511_41303 F511_41325 F511_41366 F511_41383 F511_41451 F511_41481 F511_41526 F511_41604 F511_41666
F511_41674 F511_41704 F511_41718 F511_41720 F511_41749 F511_41812 F511_41815 F511_41839 F511_41847 F511_41870 F511_41876 F511_41902 F511_41915 F511_41950 F511_42014 F511_42109 F511_42133 F511_42143 F511_42147 F511_42167 F511_42200 F511_42248 F511_42256 F511_42275 F511_42319
F511_42343 F511_42370 F511_42372 F511_42381 F511_42440 F511_42447 F511_42465 F511_42500 F511_42514 F511_42515 F511_42526 F511_42558 F511_42571 F511_42666 F511_42703 F511_42755 F511_42778 F511_42785 F511_42868 F511_42894 F511_42939 F511_42992 F511_43009 F511_43025 F511_43028
F511_43056 F511_43095 F511_43113 F511_43142 F511_43191 F511_43192 F511_43194 F511_43209 F511_43215 F511_43223 F511_43227 F511_43230 F511_43231 F511_43240 F511_43257 F511_43258 F511_43275 F511_43278 F511_43294 F511_43301 F511_43309 F511_43319 F511_43324 F511_43334 F511_43344
F511_43363 F511_43364 F511_43366 F511_43381 F511_43386 F511_43393 F511_43409 F511_43421 F511_43434 F511_43437 F511_43451 F511_43453 F511_43504 F511_43538 F511_43541 F511_43545 F511_43558 F511_43560 F511_43561 F511_43569 F511_43577 F511_43580 F511_43606 F511_43607 F511_43608
F511_43618 F511_43629 F511_43630 F511_43657 F511_43659 F511_43660 F511_43670 F511_43672 F511_43693 F511_43713 F511_43718 F511_43723 F511_43728 F511_43742 F511_43767 F511_43791 F511_43793 F511_43846 F511_43851 F511_43889 F511_43915 F511_43925 F511_43936 F511_43948 F511_43960
F511_43964 F511_43976 F511_43994 F511_43996 F511_44018 F511_44037 F511_44043 F511_44054 F511_44065 F511_44103 F511_44129 F511_44133 F511_44137 F511_44152 F511_44153 F511_44167 F511_44170 F511_44180 F511_44187 F511_44194 F511_44200 F511_44203 F511_44235 F511_44265 F511_44269
F511_44271 F511_44275 F511_44277 F511_44332 F511_44356 F511_44388 F511_44390 F511_44417 F511_44419 F511_44421 F511_44434 F511_44465 F511_44515 F511_44528 F511_44546 F511_44561 F511_44567 F511_44634 F511_44649 F511_44650 F511_44696 F511_44698 F511_44699 F511_44756 F511_44798
F511_44826 F511_44828 F511_44856 F511_44867 F511_44913 F511_44935 F511_44949 F511_44977 F511_44983 F511_44984 F511_44989 F511_45011 F511_45018 F511_45020 F511_45053 F511_45063 F511_45079 F511_45083 F511_45087 F511_45092 F511_45094 F511_45100 F511_45105 F511_45120 F511_45138
F511_45140 F511_45143 F511_45158 F511_45159 F511_45162 F511_45168 F511_45171 F511_45176 F511_45178 F511_45179 F511_45183 F511_45189 F511_45191 F511_45193 F511_45197 F511_45203 F511_45207 F511_45216 F511_45218 F511_45227 F511_45233 F511_45240 F511_45251 F511_45256 F511_45267
F511_45271 F511_45281 F511_45282 F511_45294 F511_45297 F511_45303 F511_45311 F511_45316 F511_45320 F511_45332 F511_45334 F511_45342 F511_45347 F511_45358 F511_45365 F511_45370 F511_45381 F511_45384 F511_45386 F511_45400 F511_45403 F511_45410 F511_45415 F511_45425 F511_45431
F511_45445 F511_45446 F511_45456 F511_45458 F511_45463 F511_45468 F511_45479 F511_45488 F511_45493 F511_45508 F511_45511 F511_45513 F511_45514 F511_45519 F511_45528 F511_45532 F511_45536 F511_45539 F511_45546 F511_45557 F511_45559 F511_45560 F511_45565 F511_45566 F511_45573
F511_45585 F511_45591 F511_45592 F511_45594 F511_45601 F511_45610 F511_45623 F511_45639 F511_45644 F511_45652 F511_45667 F511_45688 F511_45690 F511_45694 F511_45699 F511_45703 F511_45708 F511_45731 F511_45746 F511_45763 F511_45764 F511_45768 F511_45769 F511_45776 F511_45781
F511_45784 F511_45785 F511_45788 F511_45789 F511_45800 F511_45809 F511_45817 F511_45818 F511_45822 F511_45827 F511_45838 F511_45851 F511_45854 F511_45862 F511_45863 F511_45877 F511_45879 F511_45886 F511_45890 F511_45892 F511_45900 F511_45914 F511_45921 F511_45925 F511_45934
F511_45943 F511_45944 F511_45959 F511_45962 F511_45971 F511_45972 F511_45978 F511_45982 F511_45987 F511_45992 F511_45998 F511_46002 F511_46003 F511_46004 F511_46008 F511_46015 F511_46016 F511_46024 F511_46032 F511_46053 F511_46057 F511_46059 F511_46065 F511_46077 F511_46080
F511_46085 F511_46094 F511_46098 F511_46100 F511_46101 F511_46105 F511_46117 F511_46119 F511_46125 F511_46133 F511_46139 F511_46147 F511_46148 F511_46149 F511_46150 F511_46152 F511_46153 F511_46157 F511_46163 F511_46166 F511_46175 F511_46189 F511_46195 F511_46199 F511_46219
F511_46225 F511_46230 F511_46231 F511_46234 F511_46241 F511_46253 F511_46255 F511_46256 F511_46258 F511_46284 F511_46287 F511_46288 F511_46289 F511_46297 F511_46299 F511_46304 F511_46307 F511_46314 F511_46319 F511_46329 F511_46339 F511_46346 F511_46347 F511_46354 F511_46365
F511_46367 F511_46370 F511_46375 F511_46377 F511_46385 F511_46389 F511_46390 F511_46395 F511_46399 F511_46405 F511_46415 F511_46421 F511_46427 F511_46433 F511_46438 F511_46441 F511_46443 F511_46444 F511_46450 F511_46455 F511_46457 F511_46464 F511_46470 F511_46477 F511_46480
F511_46486 F511_46494 F511_46496 F511_46501 F511_46503 F511_46509 F511_46511 F511_46515 F511_46526 F511_46541 F511_46544 F511_46545 F511_46550 F511_46555 F511_46579 F511_46583 F511_46587 F511_46594 F511_46595 F511_46599 F511_46603 F511_46605 F511_46608 F511_46617 F511_46620
F511_46629 F511_46631 F511_46642 F511_46655 F511_46660 F511_46661 F511_46662 F511_46669 F511_46681 F511_46682 F511_46687 F511_46688 F511_46690 F511_46693 F511_46700 F511_46721 F511_46722 F511_46738 F511_46746 F511_46749 F511_46752 F511_46756 F511_46762 F511_46769 F511_46777
F511_46796 F511_46800 F511_46802 F511_46803 F511_46805 F511_46806 F511_46815 F511_46818 F511_46837 F511_46841 F511_46845 F511_46861 F511_46862 F511_46866 F511_46869 F511_46875 F511_46881 F511_46887 F511_46888 F511_46900 F511_46910 F511_46916 F511_46925 F511_46933 F511_46934
F511_46935 F511_46936 F511_46940 F511_46941 F511_46951 F511_46953 F511_46969 F511_46973 F511_46980 F511_46985 F511_46987 F511_47005 F511_47017 F511_47019 F511_47025 F511_47028 F511_47030 F511_47031 F511_47032 F511_47039 F511_47042 F511_47046 F511_47047 F511_47049 F511_47055
F511_47073 F511_47078 F511_47079 F511_47080 F511_47089 F511_47090 F511_47092 F511_47093 F511_47099 F511_47104 F511_47108 F511_47113 F511_47120 F511_47136 F511_47137 F511_47147 F511_47150 F511_47152 F511_47155 F511_47170 F511_47177 F511_47180 F511_47189 F511_47194 F511_47216
F511_47221 F511_47222 F511_47235 F511_47236 F511_47240 F511_47250 F511_47258 F511_47259 F511_47260 F511_47267 F511_47272 F511_47277 F511_47283 F511_47298 F511_47301 F511_47302 F511_47311 F511_47312 F511_47313 F511_47318 F511_47321 F511_47322 F511_47327 F511_47329 F511_47337
F511_47338 F511_47343 F511_47360 F511_47361 F511_47366 F511_47382 F511_47385 F511_47389 F511_47397 F511_47405 F511_47406 F511_47409 F511_47412 F511_47423 F511_47426 F511_47434 F511_47443 F511_47465 F511_47487 F511_47499 F511_47503 F511_47504 F511_47505 F511_47518 F511_47524
F511_47527 F511_47548 F511_47620 F511_47627 F511_47630 F511_47642 F511_47646 F511_47653 F511_47665 F511_47680 F511_47691 F511_47713 F511_47734 F511_47740 F511_47743 F511_47754 F511_47757

Regulon: F511_08984 targets
